MapMan bin: RNA processing > pre-mRNA splicing > spliceosome-associated non-snRNP factor activities > splicing factor (SR30/34)
Species: Secale cereale
Database: MapMan bin assignment (PLAZA 5.0)
Identifier: 16.2.6.1
Parent bin: RNA processing > pre-mRNA splicing > spliceosome-associated non-snRNP factor activities

Genes assigned to this bin (3):
- GWHGASIY006533
- GWHGASIY015663
- GWHGASIY019942
